Mycolic acid biosynthesis in Actinomadura hallensis

Class: Lipid metabolism. Proteins placed by automatic annotation (unreviewed entries).

Member: enoyl-[acyl-carrier-protein] reductase (NADH) (EC 1.3.1.9). Genes: FHX41_3089 (A0A543IFN0)
  a 2,3-saturated acyl-[ACP] + NAD(+) = a (2E)-enoyl-[ACP] + NADH + H(+) [RHEA:10240]
